guanosine nucleotides degradation II

Organism: Glycine max
Source: SoyCyc table of 20230103 (computationally predicted pathway/genome database)

Identifier: PWY-6606
Pathway class: Guanosine Nucleotide Degradation
Part of: superpathway of guanosine nucleotides degradation (plants)
Evidence in the reference record: computational

Summary (from the reference record of this pathway):
General Background The distinction between nucleoside degradation and salvage is not always straight forward. A general rule is that degradation pathways start with the nucleotide forms and convert them to simpler forms, eventually leading to complete mineralization, while salvage pathways start with either the nucleoside or the free base form, and convert those to the nucleotide forms. Nucleotide recycling is achieved by a combination of both types - a nucleotide is partially degraded via a degradation pathway, but the products are shuttled into a salvage pathway rather then towrds complete mineralization. About This Pathway In most plants, purine nucleotides are completely degraded to CO2 and ammonia via the ureides S-allantoin and allantoate. This degradation proceeds via the intermediates xanthine and urate. The initial step of GMP degradation in this pathway is the conversion of GMP to guanosine, which can be degraded to xanthine via guanine. The enzyme that converts guanosine to guanine, guanosine deaminase, has been reported in fungi [PMID 7551735] and green plants. A different route from guanosine to xanthine is described in guanosine nucleotides degradation I. xanthine is converted to urate by xanthine dehydrogenase [PMID 14726515], and the latter is converted to S-allantoin as described in urate degradation to allantoin. This plant/fungal pathway is very similar to that found in mammals. However, mammals do not have the enzyme guanosine deaminase (EC 3.5.4.15) and instead use purine nucleoside phosphorylase (EC 2.4.2.1) [PMID 14725335] (see pathway guanosine nucleotides degradation III).

Reactions in order:
1. GMP + H2O => guanosine + phosphate (EC 3.1.3.5; RXN-7609)
   enzyme: 5'-nucleotidase, encoded by Glyma.06G031900, Glyma.14G136600, Glyma.14G074800, Glyma.13G119100, Glyma.09G064600, Glyma.11G005100, Glyma.07G008700, Glyma.15G025600, Glyma.15G187000, Glyma.01G238400, Glyma.01G046200, Glyma.10G195001, Glyma.08G191700, Glyma.20G195000, Glyma.17G069800, Glyma.17G041100, Glyma.17G250700, Glyma.04G031800
2. guanosine + H2O => D-ribofuranose + guanine (EC 3.2.2.1; RXN0-366)
   no enzyme is linked to this step in the database
3. H+ + H2O + guanine => xanthine + ammonium (EC 3.5.4.3; GUANINE-DEAMINASE-RXN)
   enzyme: guanine deaminase, encoded by Glyma.04G156500, Glyma.17G042400, Glyma.20G228200, Glyma.10G160200, Glyma.15G186100, Glyma.09G080100, Glyma.13G117500
4. xanthine + NAD+ + H2O <=> urate + NADH + H+ (EC 1.17.1.4; RXN0-901)
   enzyme: xanthine:NAD+ oxidoreductase, encoded by Glyma.15G034000

Genes (26): Glyma.06G031900, Glyma.14G136600, Glyma.14G074800, Glyma.13G119100, Glyma.09G064600, Glyma.11G005100, Glyma.07G008700, Glyma.15G025600, Glyma.15G187000, Glyma.01G238400, Glyma.01G046200, Glyma.10G195001, Glyma.08G191700, Glyma.20G195000, Glyma.17G069800, Glyma.17G041100, Glyma.17G250700, Glyma.04G031800, Glyma.04G156500, Glyma.17G042400, Glyma.20G228200, Glyma.10G160200, Glyma.15G186100, Glyma.09G080100, Glyma.13G117500, Glyma.15G034000
